A KEGG organism pathway
Organism: Arthrobacter alpinus A3 (Prokaryotes > Bacteria > Actinomycetota > Arthrobacter)
Projected from a reference pathway through KEGG orthologs, so not all of it need apply to this organism.

Reactions
* N-Monomethyl-2-aminoethylphosphonate => Phosphonoacetaldehyde. N-Monomethyl-2-aminoethylphosphonate + Oxygen + H2O <=> Phosphonoacetaldehyde + Methylamine + Hydrogen peroxide (R13384, EC 1.5.3.27). Catalysed by 2-(methylaminoethyl)phosphonate oxidase: MB46_15930.
* 2-Aminoethylphosphonate => Phosphonoacetaldehyde. 2-Aminoethylphosphonate + Oxygen + H2O <=> Phosphonoacetaldehyde + Ammonia + Hydrogen peroxide (R13389, EC 1.5.3.27). Catalysed by 2-(methylaminoethyl)phosphonate oxidase: MB46_15930.

Name of this pathway: Phosphonate and phosphinate metabolism - Arthrobacter alpinus A3
KEGG pathway arw00440
Class: Metabolism > Metabolism of other amino acids
